# Protein translocation > nucleus > nucleocytoplasmic transport > nuclear pore complex (NPC) > outer ring > scaffold nucleoporin (NUP75/85)

Organism: Durio zibethinus
Source: MapMan bin assignment (PLAZA 5.0)

Genes assigned to this bin (1):
- Duzib168G0872

Identifier: 23.5.1.1.1.5
Parent bin: Protein translocation > nucleus > nucleocytoplasmic transport > nuclear pore complex (NPC) > outer ring
